FMN biosynthesis in Manganibacter manganicus

Class: Cofactor biosynthesis. Proteins placed by automatic annotation (unreviewed entries).

Sub-pathway: FMN from riboflavin (ATP route)
Step 1 of 1: riboflavin kinase (EC 2.7.1.26); FAD synthase (EC 2.7.7.2). Genes: BFN67_02950 (A0A1V8RRV4)
  riboflavin + ATP = FMN + ADP + H(+) [RHEA:14357]
  FMN + ATP + H(+) = FAD + diphosphate [RHEA:17237]
